Organism: Spirodela polyrhiza
Source: MapMan bin assignment (MapMan store resource 545)

Genes assigned to this bin (6):
spipo12g0024700, spipo25g0013200, spipo3g0098800, spipo5g0034800, spipo7g0046500, spipo9g0051100

MapMan bin: Solute transport > carrier-mediated transport > anion channel / anion:proton antiporter (CLC)
Identifier: 24.2.15
Parent bin: Solute transport > carrier-mediated transport
